Organism: Aspergillus hiratsukae. Proteins placed by automatic annotation (unreviewed entries).

Member: succinate-semialdehyde dehydrogenase (NAD(+)) (EC 1.2.1.24); succinate-semialdehyde dehydrogenase [NAD(P)(+)] (EC 1.2.1.16); succinate-semialdehyde dehydrogenase (NADP(+)) (EC 1.2.1.79). Genes: CNMCM5793_008871 (A0A8H6P7M4)
  succinate semialdehyde + NAD(+) + H2O = succinate + NADH + 2 H(+) [RHEA:13217]
  succinate semialdehyde + NADP(+) + H2O = succinate + NADPH + 2 H(+) [RHEA:13213]

Pathway: 4-aminobutanoate degradation (amino-acid degradation) in Aspergillus hiratsukae.
